Ubiquinone biosynthesis in Mesorhizobium erdmanii

Class: Cofactor biosynthesis. Proteins placed by automatic annotation (unreviewed entries).

Member: 4-hydroxybenzoate polyprenyltransferase (EC 2.5.1.39). Genes: ubiA (EB233_25255, A0A6M7UMW8)
  all-trans-octaprenyl diphosphate + 4-hydroxybenzoate = 4-hydroxy-3-(all-trans-octaprenyl)benzoate + diphosphate [RHEA:27782]
Member: 2-methoxy-6-polyprenyl-1,4-benzoquinol methylase (EC 2.1.1.201); demethylmenaquinone methyltransferase (EC 2.1.1.163). Genes: ubiE (EB233_09610, A0A6M7UD81)
  a 2-methoxy-6-(all-trans-polyprenyl)benzene-1,4-diol + S-adenosyl-L-methionine = a 5-methoxy-2-methyl-3-(all-trans-polyprenyl)benzene-1,4-diol + S-adenosyl-L-homocysteine + H(+) [RHEA:28286]
  a 2-demethylmenaquinol + S-adenosyl-L-methionine = a menaquinol + S-adenosyl-L-homocysteine + H(+) [RHEA:42640]
Member: 3-demethylubiquinol 3-O-methyltransferase (EC 2.1.1.64); 2-polyprenyl-6-hydroxyphenol methylase (EC 2.1.1.222). Genes: ubiG (EB233_08290, A0A6M7UIF0)
  a 3-demethylubiquinol + S-adenosyl-L-methionine = a ubiquinol + S-adenosyl-L-homocysteine + H(+) [RHEA:44380]
  a 3-(all-trans-polyprenyl)benzene-1,2-diol + S-adenosyl-L-methionine = a 2-methoxy-6-(all-trans-polyprenyl)phenol + S-adenosyl-L-homocysteine + H(+) [RHEA:31411]
Other members. Genes: EB233_05320 (A0A6M7UCT8), ubiB (EB233_09605, A0A6M7UI17), EB233_19855 (A0A6M7UNF8), EB233_29700 (A0A6M7UPZ1)
